Coenzyme F0 biosynthesis in Allosaccharopolyspora coralli

Class: Cofactor biosynthesis. Proteins placed by automatic annotation (unreviewed entries).

Member: 5-amino-6-(D-ribitylamino)uracil--L-tyrosine 4-hydroxyphenyl transferase (EC 2.5.1.147); 7,8-didemethyl-8-hydroxy-5-deazariboflavin synthase (EC 4.3.1.32). Genes: GIY23_19430 (A0A5Q3QKN2)
  5-amino-6-(D-ribitylamino)uracil + L-tyrosine + S-adenosyl-L-methionine = 5-amino-5-(4-hydroxybenzyl)-6-(D-ribitylimino)-5,6-dihydrouracil + 2-iminoacetate + 5'-deoxyadenosine + L-methionine + H(+) [RHEA:55200]
  5-amino-5-(4-hydroxybenzyl)-6-(D-ribitylimino)-5,6-dihydrouracil + S-adenosyl-L-methionine = 7,8-didemethyl-8-hydroxy-5-deazariboflavin + 5'-deoxyadenosine + L-methionine + NH4(+) + H(+) [RHEA:55204]
